A KEGG organism pathway
Organism: Drosophila pseudoobscura (Eukaryotes > Animals > Insects > Diptera)
The steps and any description are KEGG's general ones. This genome's genes are matched to them by orthology.

Genes:
* Ect3 (4802587): beta-galactosidase isoform X1 [K12309; EC 3.2.1.23]
* Gal (6903333): beta-galactosidase [K12309; EC 3.2.1.23]
* Hexo1 (4812023): chitooligosaccharidolytic beta-N-acetylglucosaminidase [K12373; EC 3.2.1.52]
* Hexo2 (4814710): chitooligosaccharidolytic beta-N-acetylglucosaminidase isoform X2 [K12373; EC 3.2.1.52]
* 6901564: chitooligosaccharidolytic beta-N-acetylglucosaminidase [K12373; EC 3.2.1.52]
* 4803182: hexosaminidase [K14459; EC 3.2.1.52]
* isoform: X2 [K14459; EC 3.2.1.52]
* fdl (4805465): probable beta-hexosaminidase fdl [K20730; EC 3.2.1.52]
* alpha-Man-IIb (4802463): alpha-mannosidase 2x isoform X1 [K01191; EC 3.2.1.24]
* LManVI (117183164): lysosomal alpha-mannosidase [K12311; EC 3.2.1.24]
* LManII (26532411): lysosomal alpha-mannosidase isoform X1 [K12311; EC 3.2.1.24]
* LManI (6899312): lysosomal alpha-mannosidase [K12311; EC 3.2.1.24]
* LManV (6902369): lysosomal alpha-mannosidase [K12311; EC 3.2.1.24]
* LManIV (6902370): lysosomal alpha-mannosidase [K12311; EC 3.2.1.24]
* 6902371: lysosomal alpha-mannosidase [K12311; EC 3.2.1.24]
* beta-Man (4802775): beta-mannosidase [K01192; EC 3.2.1.25]
* 6897782: beta-mannosidase [K01192; EC 3.2.1.25]
* ENGase (4815161): uncharacterized protein LOC4815161 isoform X1 [K01227; EC 3.2.1.96]
* Fuca (6900755): putative alpha-L-fucosidase [K01206; EC 3.2.1.51]
* 4805115: putative N(4)-(beta-N-acetylglucosaminyl)-L-asparaginase GA14866 [K01444; EC 3.5.1.26]
* 4805250: L-asparaginase-like protein GA18140 [K01444; EC 3.5.1.26]
* Gba1a (4800570): lysosomal acid glucosylceramidase [K01201; EC 3.2.1.45]
* Gba1b (6896819): lysosomal acid glucosylceramidase [K01201; EC 3.2.1.45]
* 6902690: non-lysosomal glucosylceramidase isoform X1 [K17108; EC 3.2.1.45]

This pathway is Other glycan degradation - Drosophila pseudoobscura.
KEGG pathway dpo00511
Class: Metabolism > Glycan biosynthesis and metabolism
